Roseobacter litoralis Och 149

Carbohydrate-active enzymes of this genome, by CAZy family (locus or protein name [GenBank protein]).
Taxonomy ID: 391595
Lineage: cellular organisms; Bacteria; Pseudomonadati; Pseudomonadota; Alphaproteobacteria; Rhodobacterales; Roseobacteraceae; Roseobacter; Roseobacter litoralis
Glycoside Hydrolases (GH) in 22 proteins; GlycosylTransferases (GT) in 35 proteins; Polysaccharide Lyases (PL) in 2 proteins; Carbohydrate Esterases (CE) in 6 proteins; Carbohydrate-Binding Modules (CBM) in 4 proteins

GH1
  RLO149_c021770 (BglA) [AEI94153.1]
GH3
  RLO149_c023910 (NagZ) [AEI94360.1]
GH13
  RLO149_c021720 (AglA) [AEI94148.1]
  RLO149_c007150 [AEI92742.1]
GH23
  RLO149_c019770 [AEI93963.1]
  RLO149_c001800 [AEI92212.1]
  RLO149_c012650 [AEI93267.1]
  RLO149_p830150 [AEI96446.1]
GH36
  RLO149_c015760 (RafA) [AEI93571.1]
GH42
  RLO149_c015710 (BgaB) [AEI93566.1]
GH77
  RLO149_c015690 (MalQ) [AEI93564.1]
GH102
  RLO149_c041580 [AEI96054.1]
GH103
  RLO149_c043840 [AEI96276.1]
  RLO149_c034550 [AEI95396.1]
  RLO149_c003150 [AEI92345.1]
GH108
  RLO149_c024450 [AEI94413.1]
GH186
  RLO149_c030420 (MdoG) [AEI94998.1]
GH188
  RLO149_c021860 [AEI94162.1]
GHnc
  RLO149_c039210 [AEI95823.1]
  RLO149_c043560 [AEI96250.1]
GT1
  RLO149_c002870 [AEI92317.1]
  RLO149_c002910 [AEI92321.1]
  RLO149_c022140 [AEI94190.1]
GT2
  RLO149_c029720 [AEI94928.1]
  RLO149_c030430 [AEI94999.1]
  RLO149_c010570 [AEI93066.1]
  RLO149_c031240 (fragment) [AEI95080.1]
  RLO149_c039050 [AEI95807.1]
  RLO149_c044310 [AEI96318.1]
  RLO149_p630380 [AEI96546.1]
  RLO149_p630440 [AEI96552.1]
  RLO149_p630480 [AEI96556.1]
  RLO149_c031260 [AEI95082.1]
  RLO149_c032110 + RLO149_c032120 [AEI95167.1]
GT4
  RLO149_c025260 (LpcC) [AEI94494.1]
  RLO149_c002900 [AEI92320.1]
  RLO149_c006010 [AEI92629.1]
  RLO149_c021480 [AEI94124.1]
  RLO149_p630290 [AEI96543.1]
  RLO149_p630430 [AEI96551.1]
  RLO149_c002890 (fragment) [AEI92319.1]
  RLO149_c044410 (fragment) [AEI96328.1]
GT5
  RLO149_c015670 (GlgA) [AEI93562.1]
GT8
  RLO149_c041400 [AEI96036.1]
GT19
  RLO149_c019600 (LpxB) [AEI93946.1]
GT28
  RLO149_c025710 (MurG) [AEI94539.1]
GT30
  RLO149_c025250 [AEI94493.1]
  RLO149_c042920 [AEI96188.1]
GT35
  RLO149_c015640 (GlgP) [AEI93559.1]
GT51
  RLO149_c001500 [AEI92182.1]
  RLO149_c016200 (MrcA) [AEI93613.1]
  RLO149_c039480 (MtgA) [AEI95850.1]
GT81
  RLO149_c007160 [AEI92743.1]
GT119
  RLO149_c035750 (MrdB) [AEI95514.1]
  RLO149_c025720 (FtsW) [AEI94540.1]
PLnc
  RLO149_c014770 [AEI93474.1]
  RLO149_c021370 + RLO149_c021380 [AEI94113.1]
CE4
  RLO149_c017150 [AEI93707.1]
  RLO149_c017140 [AEI93706.1]
  RLO149_c017220 [AEI93714.1]
  RLO149_c003250 (UraD) [AEI92355.1]
CE9
  RLO149_c029930 (NagA) [AEI94949.1]
CE11
  RLO149_c025630 (LpxC) [AEI94531.1]
CBM48+GH13
  RLO149_c015650 (GlgB) [AEI93560.1]
  RLO149_c015680 [AEI93563.1]
CBM50
  RLO149_c029450 [AEI94901.1]
  RLO149_c024710 [AEI94439.1]